16bestgem Ectocarpus fasciculatus MALE: D-myo-inositol (1,3,4)-trisphosphate biosynthesis
Organism: Ectocarpus fasciculatus
3 reactions and 11 genes.

1. inositol-1,4,5-trisphosphate 3-kinase (2.7.1.127-RXN)
   D-myo-inositol (1,4,5)-trisphosphate + ATP -> H+ + D-myo-inositol (1,3,4,5)-tetrakisphosphate + ADP  (cytosol)
   Genes: E_fasciculatus_M_contig169_4869_1

2. D-myo-Inositol 1,3,4,5-tetrakisphosphate 3-phosphohydrolase (3.1.3.62-RXN)
   D-myo-inositol (1,3,4,5)-tetrakisphosphate + H2O -> D-myo-inositol (1,4,5)-trisphosphate + phosphate  (cytosol)
   Genes: (E_fasciculatus_M_contig131_2862_1) or (E_fasciculatus_M_contig237_7918_1)

3. inositol-1,3,4,5-tetrakisphosphate 5-phosphatase (RXN-8730)
   D-myo-inositol (1,3,4,5)-tetrakisphosphate + H2O -> D-myo-inositol (1,3,4)-trisphosphate + phosphate  (cytosol)
   Genes: (E_fasciculatus_M_contig114_1662_1) or (E_fasciculatus_M_contig31_10383_1) or (E_fasciculatus_M_contig288_9474_1) or (E_fasciculatus_M_contig28_9249_1 and E_fasciculatus_M_contig31_10383_1) or (E_fasciculatus_M_contig28_9249_1) or (E_fasciculatus_M_contig117_1863_1) or (E_fasciculatus_M_contig44_13166_1 and E_fasciculatus_M_contig44_13165_1) or (E_fasciculatus_M_contig103_890_1)

Genes: E_fasciculatus_M_contig169_4869_1, E_fasciculatus_M_contig131_2862_1, E_fasciculatus_M_contig237_7918_1, E_fasciculatus_M_contig114_1662_1, E_fasciculatus_M_contig31_10383_1, E_fasciculatus_M_contig288_9474_1, E_fasciculatus_M_contig28_9249_1, E_fasciculatus_M_contig117_1863_1, E_fasciculatus_M_contig44_13166_1, E_fasciculatus_M_contig44_13165_1, E_fasciculatus_M_contig103_890_1